Isoleucine, leucine, valine biosynthesis in Salarchaeum japonicum JCM 16327

Genome GCF_020614395.1 (Euryarchaeota); 10 of 11 orthologous groups present.

- IlvA, Threonine deaminase (COG1171; EC 4.3.1.19): LI334_RS01735 (WP_227261450.1, 403 aa)
- IlvB, Acetolactate synthase large subunit (COG0028; EC 2.2.1.6): LI334_RS08290 (WP_227260052.1, 543 aa), LI334_RS08350 (WP_227260074.1, 556 aa), LI334_RS09085 (WP_227260323.1, 581 aa)
- IlvH, Acetolactate synthase small subunit (COG0440; EC 2.2.1.6): LI334_RS09080 (WP_227260321.1, 203 aa)
- IlvC, Ketol-acid reductoisomerase (COG0059; EC 1.1.1.86): LI334_RS09075 (WP_227260319.1, 345 aa)
- IlvD, Dihydroxyacid dehydratase (COG0129; EC 4.2.1.9): LI334_RS02780 (WP_227261649.1, 571 aa)
- LeuA, Isopropylmalate synthase (COG0119; EC 2.3.3.13): LI334_RS09090 (WP_227260325.1, 389 aa)
- LeuC, 3-isopropylmalate dehydratase large subunit (COG0065; EC 4.2.1.33): LI334_RS09065 (WP_227260315.1, 471 aa)
- LeuD, 3-isopropylmalate dehydratase small subunit (COG0066; EC 4.2.1.33): LI334_RS09060 (WP_227260314.1, 203 aa)
- IlvE, Branched-chain amino acid aminotransferase (COG0115; EC 2.6.1.42): LI334_RS01655 (WP_227261434.1, 311 aa), LI334_RS09915 (WP_227260638.1, 277 aa)
- AspB, Alanine aminotransferase (COG0436; EC 2.6.1.2): LI334_RS03145 (WP_227261721.1, 354 aa), LI334_RS05600 (WP_227262185.1, 373 aa), LI334_RS08210 (WP_227260024.1, 366 aa), LI334_RS08575 (WP_227260154.1, 381 aa), LI334_RS09850 (WP_227260613.1, 381 aa), LI334_RS10000 (WP_227260670.1, 366 aa)
Not found in this genome: TyrB (COG1448)
